D-alanine biosynthesis in Kaustia mangrovi

Class: Amino-acid biosynthesis. Proteins placed by automatic annotation (unreviewed entries).

Sub-pathway: D-alanine from L-alanine
Step 1 of 1: alanine racemase (EC 5.1.1.1). Genes: alr (HW532_19445, A0A7S8C8N8)
  L-alanine = D-alanine [RHEA:20249]
